Pyridoxal 5'-phosphate salvage in Winogradskyella sediminis

Class: Cofactor metabolism. Proteins placed by automatic annotation (unreviewed entries).

Sub-pathway: pyridoxal 5'-phosphate from pyridoxine 5'-phosphate
Step 1 of 1: pyridoxal 5'-phosphate synthase (EC 1.4.3.5). Genes: pdxH (SAMN04489797_2834, A0A1H1WFC2)
  pyridoxine 5'-phosphate + O2 = pyridoxal 5'-phosphate + H2O2 [RHEA:15149]
  pyridoxamine 5'-phosphate + O2 + H2O = pyridoxal 5'-phosphate + H2O2 + NH4(+) [RHEA:15817]
